Organism: Gluconobacter morbifer G707. Proteins placed by automatic annotation (unreviewed entries).

Sub-pathway: L-leucine from 3-methyl-2-oxobutanoate
Step 1 of 4: 2-isopropylmalate synthase (EC 2.3.3.13). Genes: leuA (GMO_04290, G6XG14)
  3-methyl-2-oxobutanoate + acetyl-CoA + H2O = (2S)-2-isopropylmalate + CoA + H(+) [RHEA:21524]
Step 2 of 4: 3-isopropylmalate dehydratase (EC 4.2.1.33). Genes: leuD (GMO_14550, G6XIP5), leuC (GMO_14560, G6XIP6)
  (2R,3S)-3-isopropylmalate = (2S)-2-isopropylmalate [RHEA:32287]
Step 3 of 4: 3-isopropylmalate dehydrogenase (EC 1.1.1.85). Genes: leuB (GMO_14540, G6XIP4)
  (2R,3S)-3-isopropylmalate + NAD(+) = 4-methyl-2-oxopentanoate + CO2 + NADH [RHEA:32271]
Step 4 of 4: branched-chain-amino-acid transaminase (EC 2.6.1.42). Genes: GMO_23450 (G6XLU6)
  L-isoleucine + 2-oxoglutarate = (S)-3-methyl-2-oxopentanoate + L-glutamate [RHEA:24801]
  L-leucine + 2-oxoglutarate = 4-methyl-2-oxopentanoate + L-glutamate [RHEA:18321]
  L-valine + 2-oxoglutarate = 3-methyl-2-oxobutanoate + L-glutamate [RHEA:24813]

Pathway: L-leucine biosynthesis (amino-acid biosynthesis) in Gluconobacter morbifer G707.
